Organism: Brassica rapa
Source: MapMan bin assignment (PLAZA 5.0)

Genes assigned to this bin (1):
- BraA09t35880Z

MapMan bin: RNA processing > organelle machinery > pre-mRNA splicing > plastidial RNA splicing > group-II intron splicing > splicing factor (mTERF4)
Identifier: 16.11.4.1.1.6
Parent bin: RNA processing > organelle machinery > pre-mRNA splicing > plastidial RNA splicing > group-II intron splicing
